Target: A6K0X3
Organism: Rattus norvegicus (translated from human by orthology)
Identifier: A6K0X3

Regulation collected from pathway and interaction resources:
1. Binding partners, no direction known: Klhl12 [HuRI, IntAct; PMID 25416956, 32296183]